Hexose metabolism in Mesorhizobium neociceri

Class: Carbohydrate metabolism. Proteins placed by automatic annotation (unreviewed entries).

Member: aldose 1-epimerase (EC 5.1.3.3). Genes: H0241_03515 (A0A838B020)
  alpha-D-glucose = beta-D-glucose [RHEA:10264]
